Organism: Cucumis sativus L.
Source: MapMan bin assignment (PLAZA 5.0)

Genes assigned to this bin (2):
- CsaV3_5G004050
- CsaV3_3G002970

MapMan bin: Nutrient uptake > nitrogen assimilation > nitrate uptake system > nitrate transceptor (NRT1.1)
Identifier: 25.1.2.1
Parent bin: Nutrient uptake > nitrogen assimilation > nitrate uptake system
